# Lipoic acid metabolism - Rhodovastum atsumiense
KEGG pathway rap00785
Organism: Rhodovastum atsumiense (Prokaryotes > Bacteria > Alphaproteobacteria > Rhodovastum)
Genes are placed on KEGG's reference pathway by orthology. The organism may not use every step.
Class: Metabolism > Metabolism of cofactors and vitamins

[Pyruvate oxidation, pyruvate => acetyl-CoA (module M00307, complete in this genome)]
Step 1: Pyruvate + Thiamin diphosphate => 2-(alpha-Hydroxyethyl)thiamine diphosphate. Pyruvate + Thiamin diphosphate <=> 2-(alpha-Hydroxyethyl)thiamine diphosphate + CO2 (R00014, EC 1.2.4.1). Catalysed by pyruvate dehydrogenase E1 component subunit alpha: pdhA (RHOA_1188); pyruvate dehydrogenase E1 component subunit beta: pdhB (RHOA_1187); pyruvate dehydrogenase E1 component: RHOA_6044, aceE (RHOA_6050).
Step 2: 2-(alpha-Hydroxyethyl)thiamine diphosphate + Enzyme N6-(lipoyl)lysine <=> [Dihydrolipoyllysine-residue acetyltransferase] S-acetyldihydrolipoyllysine + Thiamin diphosphate (R03270, EC 1.2.4.1). Catalysed by pyruvate dehydrogenase E1 component subunit alpha: pdhA; pyruvate dehydrogenase E1 component subunit beta: pdhB; pyruvate dehydrogenase E1 component: RHOA_6044, aceE.
Step 3: [Dihydrolipoyllysine-residue acetyltransferase] S-acetyldihydrolipoyllysine => Acetyl-CoA + Enzyme N6-(dihydrolipoyl)lysine. Acetyl-CoA + Enzyme N6-(dihydrolipoyl)lysine <=> CoA + [Dihydrolipoyllysine-residue acetyltransferase] S-acetyldihydrolipoyllysine (R02569, EC 2.3.1.12). Catalysed by pyruvate dehydrogenase E2 component (dihydrolipoyllysine-residue acetyltransferase): pdhC (RHOA_1186), acoC (RHOA_1825), RHOA_6051.
Alternative to steps 1-3: Pyruvate => Acetyl-CoA. Pyruvate + CoA + NAD+ <=> Acetyl-CoA + CO2 + NADH + H+ (R00209, EC 1.2.1.104). Catalysed by pyruvate dehydrogenase E1 component subunit alpha: pdhA; pyruvate dehydrogenase E1 component subunit beta: pdhB; pyruvate dehydrogenase E1 component: RHOA_6044, aceE; dihydrolipoyl dehydrogenase: lpdA (RHOA_1184), lpd (RHOA_1882), lpd (RHOA_6052); pyruvate dehydrogenase E2 component (dihydrolipoyllysine-residue acetyltransferase): pdhC, acoC, RHOA_6051. Alternatively: 2 Reduced ferredoxin + Acetyl-CoA + CO2 + 2 H+ <=> 2 Oxidized ferredoxin + Pyruvate + CoA (R01196, EC 1.2.7.1). Catalysed by pyruvate-ferredoxin/flavodoxin oxidoreductase: RHOA_6240. Alternatively: Pyruvate + CoA + Oxidized flavodoxin <=> Acetyl-CoA + CO2 + Reduced flavodoxin (R10866, EC 1.2.8.1). Catalysed by pyruvate-ferredoxin/flavodoxin oxidoreductase: RHOA_6240.
Step 4: Enzyme N6-(dihydrolipoyl)lysine <=> Enzyme N6-(lipoyl)lysine. Enzyme N6-(dihydrolipoyl)lysine + NAD+ <=> Enzyme N6-(lipoyl)lysine + NADH + H+ (R07618, EC 1.8.1.4). Catalysed by dihydrolipoyl dehydrogenase: lpdA, lpd.

[Lipoic acid biosynthesis, plants and bacteria, octanoyl-ACP => dihydrolipoyl-E2/H (module M00881, complete in this genome)]
Step 1: Octanoyl-[acp] => [Lipoyl-carrier protein E2]-N6-octanoyl-L-lysine. Octanoyl-[acp] + Lipoyl-carrier protein E2 <=> [Lipoyl-carrier protein E2]-N6-octanoyl-L-lysine + Acyl-carrier protein (R12427, EC 2.3.1.181). Catalysed by lipoyl(octanoyl) transferase: lipB (RHOA_5239).
Step 2: [Lipoyl-carrier protein E2]-N6-octanoyl-L-lysine => Enzyme N6-(dihydrolipoyl)lysine. [Lipoyl-carrier protein E2]-N6-octanoyl-L-lysine + [Fe-S] cluster scaffold protein carrying a [4Fe-4S]2+ cluster + 2 S-Adenosyl-L-methionine + 2 Reduced [2Fe-2S] ferredoxin + 8 H+ <=> Enzyme N6-(dihydrolipoyl)lysine + [Fe-S] cluster scaffold protein + 2 Hydrogen sulfide + 4 Fe2+ + 2 L-Methionine + 2 5'-Deoxyadenosine + 2 Oxidized [2Fe-2S] ferredoxin (R12423, EC 2.8.1.8). Catalysed by lipoyl synthase: lipA (RHOA_1183).
Step 3: From the substrate of step 1: Octanoyl-[acp] => [Glycine cleavage system H]-N6-octanoyl-L-lysine. Octanoyl-[acp] + Glycine cleavage system H <=> [Glycine cleavage system H]-N6-octanoyl-L-lysine + Acyl-carrier protein (R12428, EC 2.3.1.181). Catalysed by lipoyl(octanoyl) transferase: lipB.
Step 4: [Glycine cleavage system H]-N6-octanoyl-L-lysine => Dihydrolipoylprotein. [Glycine cleavage system H]-N6-octanoyl-L-lysine + [Fe-S] cluster scaffold protein carrying a [4Fe-4S]2+ cluster + 2 S-Adenosyl-L-methionine + 2 Reduced [2Fe-2S] ferredoxin + 8 H+ <=> Dihydrolipoylprotein + [Fe-S] cluster scaffold protein + 2 Hydrogen sulfide + 4 Fe2+ + 2 L-Methionine + 2 5'-Deoxyadenosine + 2 Oxidized [2Fe-2S] ferredoxin (R12424, EC 2.8.1.8). Catalysed by lipoyl synthase: lipA.

[Glycine cleavage system (module M00621, complete in this genome)]
Step 1: Glycine + Lipoylprotein <=> [Protein]-S8-aminomethyldihydrolipoyllysine + CO2 (R03425, EC 1.4.4.2). Catalysed by glycine cleavage system P protein (glycine dehydrogenase): gcvP (RHOA_1011).
Step 2: [Protein]-S8-aminomethyldihydrolipoyllysine + Tetrahydrofolate <=> Dihydrolipoylprotein + 5,10-Methylenetetrahydrofolate + Ammonia (R04125, EC 2.1.2.10). Catalysed by glycine cleavage system T protein (aminomethyltransferase): RHOA_1009.
Step 3: Dihydrolipoylprotein <=> Lipoylprotein. Dihydrolipoylprotein + NAD+ <=> Lipoylprotein + NADH + H+ (R03815, EC 1.8.1.4). Catalysed by dihydrolipoyl dehydrogenase: lpdA, lpd.
Step 4: From the substrate of step 2: Glycine + Tetrahydrofolate => Ammonia + 5,10-Methylenetetrahydrofolate. Glycine + Tetrahydrofolate + NAD+ <=> 5,10-Methylenetetrahydrofolate + Ammonia + CO2 + NADH + H+ (R01221, EC 1.4.1.27). Catalysed by glycine cleavage system P protein (glycine dehydrogenase): gcvP; dihydrolipoyl dehydrogenase: lpdA, lpd; glycine cleavage system T protein (aminomethyltransferase): RHOA_1009; glycine cleavage system H protein: gcvH (RHOA_1010).

[Further reactions]
Links Enzyme N6-(dihydrolipoyl)lysine + 2-Methylpropanoyl-CoA and [Dihydrolipoyllysine-residue (2-methylpropanoyl)transferase] S-(2-methylpropanoyl)dihydrolipoyllysine. 2-Methylpropanoyl-CoA + Enzyme N6-(dihydrolipoyl)lysine <=> CoA + [Dihydrolipoyllysine-residue (2-methylpropanoyl)transferase] S-(2-methylpropanoyl)dihydrolipoyllysine (R02662, EC 2.3.1.168). Catalysed by 2-oxoisovalerate dehydrogenase E2 component (dihydrolipoyl transacylase): bkdB (RHOA_5602).
Links Enzyme N6-(dihydrolipoyl)lysine + (S)-2-Methylbutanoyl-CoA and [Dihydrolipoyllysine-residue (2-methylpropanoyl)transferase] S-(2-methylbutanoyl)dihydrolipoyllysine. (S)-2-Methylbutanoyl-CoA + Enzyme N6-(dihydrolipoyl)lysine <=> CoA + [Dihydrolipoyllysine-residue (2-methylpropanoyl)transferase] S-(2-methylbutanoyl)dihydrolipoyllysine (R03174, EC 2.3.1.168). Catalysed by 2-oxoisovalerate dehydrogenase E2 component (dihydrolipoyl transacylase): bkdB.
Links Enzyme N6-(dihydrolipoyl)lysine + 3-Methylbutanoyl-CoA and [Dihydrolipoyllysine-residue (2-methylpropanoyl)transferase] S-(3-methylbutanoyl)dihydrolipoyllysine. 3-Methylbutanoyl-CoA + Enzyme N6-(dihydrolipoyl)lysine <=> CoA + [Dihydrolipoyllysine-residue (2-methylpropanoyl)transferase] S-(3-methylbutanoyl)dihydrolipoyllysine (R04097, EC 2.3.1.168). Catalysed by 2-oxoisovalerate dehydrogenase E2 component (dihydrolipoyl transacylase): bkdB.
[Glycine cleavage system H]-N6-octanoyl-L-lysine <=> Dihydrolipoylprotein (R12691). Catalysed by lipoyl synthase: RHOA_5546.
2-Oxoglutarate + Thiamin diphosphate => 3-Carboxy-1-hydroxypropyl-ThPP. 2-Oxoglutarate + Thiamin diphosphate <=> 3-Carboxy-1-hydroxypropyl-ThPP + CO2 (R00621, EC 1.2.4.2). Catalysed by 2-oxoglutarate dehydrogenase E1 component: sucA (RHOA_1884).
3-Carboxy-1-hydroxypropyl-ThPP + Enzyme N6-(lipoyl)lysine <=> [Dihydrolipoyllysine-residue succinyltransferase] S-succinyldihydrolipoyllysine + Thiamin diphosphate (R03316, EC 1.2.4.2). Catalysed by 2-oxoglutarate dehydrogenase E1 component: sucA.
Links Thiamin diphosphate + 3-Methyl-2-oxobutanoic acid and 2-Methyl-1-hydroxypropyl-ThPP. 3-Methyl-2-oxobutanoic acid + Thiamin diphosphate <=> 2-Methyl-1-hydroxypropyl-ThPP + CO2 (R07599, EC 1.2.4.4). Catalysed by 2-oxoisovalerate dehydrogenase E1 component subunit alpha: bkdA (RHOA_5604); 2-oxoisovalerate dehydrogenase E1 component subunit beta: bkdA (RHOA_5603).
Links 2-Methyl-1-hydroxypropyl-ThPP + Enzyme N6-(lipoyl)lysine and Thiamin diphosphate + [Dihydrolipoyllysine-residue (2-methylpropanoyl)transferase] S-(2-methylpropanoyl)dihydrolipoyllysine. 2-Methyl-1-hydroxypropyl-ThPP + Enzyme N6-(lipoyl)lysine <=> [Dihydrolipoyllysine-residue (2-methylpropanoyl)transferase] S-(2-methylpropanoyl)dihydrolipoyllysine + Thiamin diphosphate (R07600, EC 1.2.4.4). Catalysed by 2-oxoisovalerate dehydrogenase E1 component subunit alpha: bkdA; 2-oxoisovalerate dehydrogenase E1 component subunit beta: bkdA.
Links Thiamin diphosphate + 4-Methyl-2-oxopentanoate and 3-Methyl-1-hydroxybutyl-ThPP. 4-Methyl-2-oxopentanoate + Thiamin diphosphate <=> 3-Methyl-1-hydroxybutyl-ThPP + CO2 (R07601, EC 1.2.4.4). Catalysed by 2-oxoisovalerate dehydrogenase E1 component subunit alpha: bkdA; 2-oxoisovalerate dehydrogenase E1 component subunit beta: bkdA.
Links 3-Methyl-1-hydroxybutyl-ThPP + Enzyme N6-(lipoyl)lysine and Thiamin diphosphate + [Dihydrolipoyllysine-residue (2-methylpropanoyl)transferase] S-(3-methylbutanoyl)dihydrolipoyllysine. 3-Methyl-1-hydroxybutyl-ThPP + Enzyme N6-(lipoyl)lysine <=> [Dihydrolipoyllysine-residue (2-methylpropanoyl)transferase] S-(3-methylbutanoyl)dihydrolipoyllysine + Thiamin diphosphate (R07602, EC 1.2.4.4). Catalysed by 2-oxoisovalerate dehydrogenase E1 component subunit alpha: bkdA; 2-oxoisovalerate dehydrogenase E1 component subunit beta: bkdA.
Links Thiamin diphosphate + (S)-3-Methyl-2-oxopentanoic acid and 2-Methyl-1-hydroxybutyl-ThPP. (S)-3-Methyl-2-oxopentanoic acid + Thiamin diphosphate <=> 2-Methyl-1-hydroxybutyl-ThPP + CO2 (R07603, EC 1.2.4.4). Catalysed by 2-oxoisovalerate dehydrogenase E1 component subunit alpha: bkdA; 2-oxoisovalerate dehydrogenase E1 component subunit beta: bkdA.
Links 2-Methyl-1-hydroxybutyl-ThPP + Enzyme N6-(lipoyl)lysine and Thiamin diphosphate + [Dihydrolipoyllysine-residue (2-methylpropanoyl)transferase] S-(2-methylbutanoyl)dihydrolipoyllysine. 2-Methyl-1-hydroxybutyl-ThPP + Enzyme N6-(lipoyl)lysine <=> [Dihydrolipoyllysine-residue (2-methylpropanoyl)transferase] S-(2-methylbutanoyl)dihydrolipoyllysine + Thiamin diphosphate (R07604, EC 1.2.4.4). Catalysed by 2-oxoisovalerate dehydrogenase E1 component subunit alpha: bkdA; 2-oxoisovalerate dehydrogenase E1 component subunit beta: bkdA.
[Dihydrolipoyllysine-residue succinyltransferase] S-glutaryldihydrolipoyllysine => Enzyme N6-(dihydrolipoyl)lysine + Glutaryl-CoA. Glutaryl-CoA + Enzyme N6-(dihydrolipoyl)lysine <=> CoA + [Dihydrolipoyllysine-residue succinyltransferase] S-glutaryldihydrolipoyllysine (R02571, EC 2.3.1.61). Catalysed by 2-oxoglutarate dehydrogenase E2 component (dihydrolipoamide succinyltransferase): sucB (RHOA_1883).
[Dihydrolipoyllysine-residue succinyltransferase] S-succinyldihydrolipoyllysine => Succinyl-CoA + Enzyme N6-(dihydrolipoyl)lysine. Succinyl-CoA + Enzyme N6-(dihydrolipoyl)lysine <=> CoA + [Dihydrolipoyllysine-residue succinyltransferase] S-succinyldihydrolipoyllysine (R02570, EC 2.3.1.61). Catalysed by 2-oxoglutarate dehydrogenase E2 component (dihydrolipoamide succinyltransferase): sucB.

[Modules complete in this genome]
Glycine cleavage system (M00621)
Pyruvate oxidation, pyruvate => acetyl-CoA (M00307)
Lipoic acid biosynthesis, plants and bacteria, octanoyl-ACP => dihydrolipoyl-E2/H (M00881)
